# Pseudomonas chlororaphis ATCC 9446

Carbohydrate-active enzymes of this genome, by CAZy family (locus or protein name [GenBank protein]).
Taxonomy ID: 587753
Lineage: cellular organisms; Bacteria; Pseudomonadati; Pseudomonadota; Gammaproteobacteria; Pseudomonadales; Pseudomonadaceae; Pseudomonas; group; Pseudomonas chlororaphis
Glycoside Hydrolases (GH) in 34 proteins; GlycosylTransferases (GT) in 46 proteins; Polysaccharide Lyases (PL) in 2 proteins; Carbohydrate Esterases (CE) in 4 proteins; Auxiliary Activitys (AA) in 3 proteins; Carbohydrate-Binding Modules (CBM) in 11 proteins

GH3 (2): PUP54_08540 (NagZ) [WDH00894.1]; PUP54_05285 (BglX) [WDG98986.1]
GH13 (4): PUP54_13295 (TreS) [WDH00505.1]; PUP54_13330 [WDH00512.1]; PUP54_23430 (TreC) [WDG96688.1]; PUP54_13290 [WDH00504.1]
GH15 (1): PUP54_19710 [WDG95988.1]
GH17 (1): PUP54_07250 [WDG99364.1]
GH17+GT2 (1): PUP54_04295 [WDG98801.1]
GH18+CBM12 (1): PUP54_08955 [WDG99681.1]
GH19 (2): PUP54_05940 [WDG99108.1]; PUP54_04705 [WDG98876.1]
GH23 (3): PUP54_20620 [WDG96154.1]; PUP54_08465 [WDG99597.1]; PUP54_03870 (MltF) [WDG98718.1]
GH23+CBM50+CBM50 (1): PUP54_12690 [WDH00392.1]
GH39 (1): PUP54_25085 [WDG96989.1]
GH50 (1): PUP54_04960 [WDG98925.1]
GH68 (1): PUP54_23740 [WDG96745.1]
GH73 (1): PUP54_06735 (FlgJ) [WDG99263.1]
GH77 (1): PUP54_13335 (MalQ) [WDH00513.1]
GH102 (1): PUP54_27355 [WDG97418.1]
GH103 (2): PUP54_25825 (MltB) [WDG97127.1]; PUP54_25790 [WDG97120.1]
GH166+CE21 (1): PUP54_14780 [WDH00788.1]
GH186 (2): PUP54_00640 [WDG98105.1]; PUP54_04060 [WDG98754.1]
GHnc (4): PUP54_13790 [WDH00602.1]; PUP54_17775 [WDG95624.1]; PUP54_07735 (MltG) [WDG99456.1]; PUP54_25820 [WDG97126.1]
GT2 (8): PUP54_00645 (MdoH) [WDG98106.1]; PUP54_00945 [WDG98165.1]; PUP54_23300 [WDG96662.1]; PUP54_23650 [WDG96728.1]; PUP54_25065 [WDH01011.1]; PUP54_20765 [WDG96183.1]; PUP54_03660 (Alg8) [WDH00870.1]; PUP54_13930 (ArnC) [WDH00626.1]
GT2+GT2 (2): PUP54_06790 [WDG99273.1]; PUP54_06750 [WDG99266.1]
GT4 (15): PUP54_29400 [WDG97807.1]; PUP54_25095 [WDG96991.1]; PUP54_22700 [WDG96548.1]; PUP54_25080 [WDG96988.1]; PUP54_29410 [WDG97809.1]; PUP54_14755 (PelF) [WDH00783.1]; PUP54_29370 [WDG97801.1]; PUP54_29365 [WDG97800.1]; PUP54_20745 [WDG96179.1]; PUP54_01115 [WDG98199.1]; PUP54_29405 [WDG97808.1]; PUP54_25090 [WDG96990.1]; PUP54_01140 [WDG98204.1]; PUP54_03270 [WDG98602.1]; PUP54_01085 [WDG98193.1]
GT5 (1): PUP54_13345 (GlgA) [WDH00515.1]
GT9 (2): PUP54_01075 (WaaF) [WDG98191.1]; PUP54_01080 (WaaC) [WDG98192.1]
GT19 (1): PUP54_04410 (LpxB) [WDH00875.1]
GT28 (1): PUP54_23985 (MurG) [WDG96791.1]
GT30 (1): PUP54_01200 (WaaA) [WDG98214.1]
GT35 (1): PUP54_00525 [WDG98083.1]
GT51 (4): PUP54_00795 [WDH01041.1]; PUP54_24870 (MrcB) [WDG96949.1]; PUP54_01900 (PbpC) [WDH00859.1]; PUP54_27670 (MtgA) [WDG97479.1]
GT73 (1): PUP54_26775 (fragment) [WDG97305.1]
GT83 (1): PUP54_13915 (ArnT) [WDH00624.1]
GT104 (1): PUP54_20505 (EarP) [WDG96133.1]
GT119 (2): PUP54_25830 (RodA) [WDH01017.1]; PUP54_23990 (FtsW) [WDH00999.1]
GT121 (1): PUP54_01150 [WDG98205.1]
GTnc (3): PUP54_01130 [WDG98202.1]; PUP54_06810 (PseG) [WDG99277.1]; PUP54_15840 [WDG95256.1]
PL5 (1): PUP54_03630 [WDG98672.1]
PL7 (1): PUP54_27295 [WDG97406.1]
CE4 (1): PUP54_21070 (PuuE) [WDG96241.1]
CE9 (1): PUP54_03900 (NagA) [WDG98724.1]
CE11 (1): PUP54_23955 (LpxC) [WDG96785.1]
AA10 (2): PUP54_08950 [WDG99680.1]; PUP54_15720 [WDG95234.1]
AA10+CBM73 (1): PUP54_24415 (GbpA) [WDG96867.1]
CBM48+GH13 (3): PUP54_13320 (GlgX) [WDH00510.1]; PUP54_13340 (TreZ) [WDH00514.1]; PUP54_13300 (GlgB) [WDH00506.1]
CBM50 (5): PUP54_04495 [WDG98835.1]; PUP54_29760 [WDG97875.1]; PUP54_13765 [WDH00597.1]; PUP54_01335 [WDH00856.1]; PUP54_00130 (LysM) [WDG98008.1]